Abl2
Organism: Mus musculus (translated from human by orthology)
Evidence: text mining, prediction, high-throughput screens or automatic expansion of pathway diagrams; not curated as such by hand
Identifier: Q4JIM5
Protein name: Tyrosine-protein kinase ABL2

Text-mined or predicted regulation:
1. Phosphorylation at Tyr439 by Insr [KEA; PMID 17570479]; Lck [KEA; PMID 17570479]